# Nucleotide metabolism > pyrimidines > de novo biosynthesis > UMP synthase

Organism: Brassica oleracea
Source: MapMan bin assignment (PLAZA 5.0)

Genes assigned to this bin (2):
- BolC4t25379H
- BolC6t37404H

Identifier: 6.2.1.5
Parent bin: Nucleotide metabolism > pyrimidines > de novo biosynthesis
